[NiFe] hydrogenase maturation in Actinomadura spongiicola

Class: Protein modification. Proteins placed by automatic annotation (unreviewed entries).

Member. Genes: hypF (D0T12_04205, A0A372GQL5)
  C-terminal L-cysteinyl-[HypE protein] + carbamoyl phosphate + ATP + H2O = C-terminal S-carboxamide-L-cysteinyl-[HypE protein] + AMP + phosphate + diphosphate + H(+) [RHEA:55636]
